One subsystem of EMBL GEMs Skermania piniformis NBRC 15059, a genome-scale metabolic model of Skermania piniformis NBRC 15059: 75 reactions and 18 genes.
The model file names no subsystems; reactions are grouped by the subsystem or pathway that their identifiers have in BiGG, VMH, KEGG or MetaCyc, so a group may be only a fragment of its pathway.

1. 2-Acyl-sn-glycero-3-phosphatidate (n-C12:0) transporter via facilitated diffusion (periplasm)
   2-dodecanoyl-sn-glycerol 3-phosphate [periplasm] → 2-dodecanoyl-sn-glycerol 3-phosphate [cytosol]

2. 2-Acyl-sn-glycero-3-phosphatidate (n-C14:0) transporter via facilitated diffusion (periplasm)
   2-tetradecanoyl-sn-glycerol 3-phosphate [periplasm] → 2-tetradecanoyl-sn-glycerol 3-phosphate [cytosol]

3. 2-Acyl-sn-glycero-3-phosphatidate (n-C14:1) transporter via facilitated diffusion (periplasm)
   2-tetradec-7-enoyl-sn-glycerol 3-phosphate [periplasm] → 2-tetradec-7-enoyl-sn-glycerol 3-phosphate [cytosol]

4. 2-Acyl-sn-glycero-3-phosphatidate (n-C16:1) transporter via facilitated diffusion (periplasm)
   2-hexadec-9-enoyl-sn-glycerol 3-phosphate [periplasm] → 2-hexadec-9-enoyl-sn-glycerol 3-phosphate [cytosol]

5. 2-Acyl-sn-glycero-3-phosphatidate (n-C18:1) transporter via facilitated diffusion (periplasm)
   2-octadec-11-enoyl-sn-glycerol 3-phosphate [periplasm] → 2-octadec-11-enoyl-sn-glycerol 3-phosphate [cytosol]

6. 2-Acyl-sn-glycero-3-phosphoethanolamine (n-C12:0) transporter via facilitated diffusion (periplasm)
   2-Acyl-sn-glycero-3-phosphoethanolamine (n-C12:0) [periplasm] → 2-Acyl-sn-glycero-3-phosphoethanolamine (n-C12:0) [cytosol]

7. 2-Acyl-sn-glycero-3-phosphoethanolamine (n-C14:0) transporter via facilitated diffusion (periplasm)
   2-Acyl-sn-glycero-3-phosphoethanolamine (n-C14:0) [periplasm] → 2-Acyl-sn-glycero-3-phosphoethanolamine (n-C14:0) [cytosol]

8. 2-Acyl-sn-glycero-3-phosphoethanolamine (n-C14:1) transporter via facilitated diffusion (periplasm)
   2-Acyl-sn-glycero-3-phosphoethanolamine (n-C14:1) [periplasm] → 2-Acyl-sn-glycero-3-phosphoethanolamine (n-C14:1) [cytosol]

9. 2-Acyl-sn-glycero-3-phosphoethanolamine (n-C16:0) transporter via facilitated diffusion (periplasm)
   2-Acyl-sn-glycero-3-phosphoethanolamine (n-C16:0) [periplasm] → 2-Acyl-sn-glycero-3-phosphoethanolamine (n-C16:0) [cytosol]

10. 2-Acyl-sn-glycero-3-phosphoethanolamine (n-C16:1) transporter via facilitated diffusion (periplasm)
   2-Acyl-sn-glycero-3-phosphoethanolamine (n-C16:1) [periplasm] → 2-Acyl-sn-glycero-3-phosphoethanolamine (n-C16:1) [cytosol]

11. 2-Acyl-sn-glycero-3-phosphoethanolamine (n-C18:0) transporter via facilitated diffusion (periplasm)
   2-Acyl-sn-glycero-3-phosphoethanolamine (n-C18:0) [periplasm] → 2-Acyl-sn-glycero-3-phosphoethanolamine (n-C18:0) [cytosol]

12. 2-Acyl-sn-glycero-3-phosphoethanolamine (n-C18:1) transporter via facilitated diffusion (periplasm)
   2-Acyl-sn-glycero-3-phosphoethanolamine (n-C18:1) [periplasm] → 2-Acyl-sn-glycero-3-phosphoethanolamine (n-C18:1) [cytosol]

13. 2-Acyl-sn-glycero-3-phosphoglycerol (n-C12:0) transporter via facilitated diffusion (periplasm)
   2-Acyl-sn-glycero-3-phosphoglycerol (n-C12:0) [periplasm] → 2-Acyl-sn-glycero-3-phosphoglycerol (n-C12:0) [cytosol]

14. 2-Acyl-sn-glycero-3-phosphoglycerol (n-C14:0) transporter via facilitated diffusion (periplasm)
   2-Acyl-sn-glycero-3-phosphoglycerol (n-C14:0) [periplasm] → 2-Acyl-sn-glycero-3-phosphoglycerol (n-C14:0) [cytosol]

15. 2-Acyl-sn-glycero-3-phosphoglycerol (n-C14:1) transporter via facilitated diffusion (periplasm)
   2-Acyl-sn-glycero-3-phosphoglycerol (n-C14:1) [periplasm] → 2-Acyl-sn-glycero-3-phosphoglycerol (n-C14:1) [cytosol]

16. 2-Acyl-sn-glycero-3-phosphoglycerol (n-C16:0) transporter via facilitated diffusion (periplasm)
   2-Acyl-sn-glycero-3-phosphoglycerol (n-C16:0) [periplasm] → 2-Acyl-sn-glycero-3-phosphoglycerol (n-C16:0) [cytosol]

17. 2-Acyl-sn-glycero-3-phosphoglycerol (n-C16:1) transporter via facilitated diffusion (periplasm)
   2-Acyl-sn-glycero-3-phosphoglycerol (n-C16:1) [periplasm] → 2-Acyl-sn-glycero-3-phosphoglycerol (n-C16:1) [cytosol]

18. 2-Acyl-sn-glycero-3-phosphoglycerol (n-C18:0) transporter via facilitated diffusion (periplasm)
   2-Acyl-sn-glycero-3-phosphoglycerol (n-C18:0) [periplasm] → 2-Acyl-sn-glycero-3-phosphoglycerol (n-C18:0) [cytosol]

19. 2-Acyl-sn-glycero-3-phosphoglycerol (n-C18:1) transporter via facilitated diffusion (periplasm)
   2-Acyl-sn-glycero-3-phosphoglycerol (n-C18:1) [periplasm] → 2-Acyl-sn-glycero-3-phosphoglycerol (n-C18:1) [cytosol]

20. H+/Isovalerate symport (periplasm)
   H+ [periplasm] + 3-Methylbutanoic acid [periplasm] → H+ [cytosol] + 3-Methylbutanoic acid [cytosol]
   Genes: WP_066468995.1

21. Na+/Isovalerate symport (periplasm)
   Sodium [periplasm] + 3-Methylbutanoic acid [periplasm] → Sodium [cytosol] + 3-Methylbutanoic acid [cytosol]
   Genes: WP_066468995.1

22. 5-Dehydro-D-gluconate transport via proton symport, reversible (periplasm)
   5-Dehydro-D-gluconate [periplasm] + H+ [periplasm] ⇌ 5-Dehydro-D-gluconate [cytosol] + H+ [cytosol]

23. Acetate reversible transport via proton symport (periplasm)
   Acetate [periplasm] + H+ [periplasm] ⇌ Acetate [cytosol] + H+ [cytosol]
   Genes: WP_066468995.1

24. Na+/Acetate symport (periplasm)
   Acetate [periplasm] + Sodium [periplasm] ⇌ Acetate [cytosol] + Sodium [cytosol]
   Genes: WP_066468995.1

25. L-arginine transport via ABC system (periplasm), EC 3.6.3.21
   ATP [cytosol] + H2O [cytosol] + L-Arginine [periplasm] → ADP [cytosol] + L-Arginine [cytosol] + H+ [cytosol] + Phosphate [cytosol]
   Genes: WP_066470724.1 and WP_066470940.1

26. Butyrate transport via proton symport, reversible (periplasm)
   Butyrate (n-C4:0) [periplasm] + H+ [periplasm] ⇌ Butyrate (n-C4:0) [cytosol] + H+ [cytosol]
   Genes: WP_066468995.1

27. Butyrate transport via sodium symport (periplasm)
   Butyrate (n-C4:0) [periplasm] + Sodium [periplasm] → Butyrate (n-C4:0) [cytosol] + Sodium [cytosol]
   Genes: WP_066468995.1

28. Calcium transport via ABC system (periplasm), EC 3.6.3.8
   ATP [cytosol] + H2O [cytosol] + Calcium [periplasm] → ADP [cytosol] + Calcium [cytosol] + H+ [cytosol] + Phosphate [cytosol]
   Genes: WP_066473174.1

29. Choline transport via ABC system (periplasm)
   ATP [cytosol] + H2O [cytosol] + Choline [periplasm] → ADP [cytosol] + Choline [cytosol] + H+ [cytosol] + Phosphate [cytosol]
   Genes: WP_066468383.1 and WP_066468389.1 and WP_066468391.1

30. Ethanol reversible transport via proton symport (periplasm)
   Ethanol [periplasm] + H+ [periplasm] → Ethanol [cytosol] + H+ [cytosol]

31. Ethanol reversible transport via diffusion (periplasm)
   Ethanol [periplasm] ⇌ Ethanol [cytosol]
   Genes: none (spontaneous)

32. Fatty-acid--CoA ligase (butanoate transport via vectoral Co-A coupling)
   ATP [cytosol] + CoA [cytosol] + Butyrate (n-C4:0) [periplasm] + H+ [periplasm] → AMP [cytosol] + Butanoyl-CoA [cytosol] + H+ [cytosol] + Diphosphate [cytosol]
   Genes: WP_066469621.1

33. Fatty-acid--CoA ligase (isovalerate transport via vectoral Co-A coupling)
   ATP [cytosol] + CoA [cytosol] + H+ [periplasm] + 3-Methylbutanoic acid [periplasm] → AMP [cytosol] + H+ [cytosol] + Diphosphate [cytosol] + Isovaleryl-CoA [cytosol]
   Genes: WP_066469621.1

34. Iron (II) transport via ABC system (GTP) (periplasm)
   GTP [cytosol] + H2O [cytosol] + Fe2+ [periplasm] → Fe2+ [cytosol] + GDP [cytosol] + H+ [cytosol] + Phosphate [cytosol]
   Genes: WP_066469099.1

35. Iron (III) transport via ABC system (GTP) (periplasm)
   GTP [cytosol] + H2O [cytosol] + Fe3+ [periplasm] → Fe3+ [cytosol] + GDP [cytosol] + H+ [cytosol] + Phosphate [cytosol]
   Genes: WP_066469099.1

36. Enterochelin transport2 via ABC system periplasm
   ATP [cytosol] + Enterochelin [cytosol] + H2O [cytosol] → ADP [cytosol] + H+ [cytosol] + Phosphate [cytosol] + Enterochelin [periplasm]
   Genes: WP_083529901.1

37. Enterochelin transport (secretion)
   Enterochelin [cytosol] + H+ [periplasm] → H+ [cytosol] + Enterochelin [periplasm]
   Genes: WP_066472704.1 or WP_066473444.1 or WP_083529811.1

38. D-glucose transport in via proton symport (periplasm)
   D-Glucose [periplasm] + H+ [periplasm] → D-Glucose [cytosol] + H+ [cytosol]
   Genes: WP_066469441.1

39. Glycolate transport via proton symport, reversible (periplasm)
   Glycolate [periplasm] + H+ [periplasm] ⇌ Glycolate [cytosol] + H+ [cytosol]
   Genes: WP_066470854.1

40. Glycolate transport via sodium symport (periplasm)
   Glycolate [periplasm] + Sodium [periplasm] → Glycolate [cytosol] + Sodium [cytosol]
   Genes: WP_066468995.1

41. H2O transport via diffusion (periplasm)
   H2O [periplasm] ⇌ H2O [cytosol]
   Genes: none (spontaneous)

42. Hexanoate transport via proton symport, reversible (periplasm)
   H+ [periplasm] + Hexanoate (n-C6:0) [periplasm] ⇌ H+ [cytosol] + Hexanoate (n-C6:0) [cytosol]

43. L-histidine transport via ABC system (periplasm), EC 3.6.3.21
   ATP [cytosol] + H2O [cytosol] + L-Histidine [periplasm] → ADP [cytosol] + H+ [cytosol] + L-Histidine [cytosol] + Phosphate [cytosol]
   Genes: WP_066470724.1 and WP_066470940.1

44. L-lactate reversible transport via proton symport (periplasm)
   H+ [periplasm] + L-Lactate [periplasm] ⇌ H+ [cytosol] + L-Lactate [cytosol]
   Genes: WP_066470854.1

45. L-lysine transport via ABC system (periplasm), EC 3.6.3.21
   ATP [cytosol] + H2O [cytosol] + L-Lysine [periplasm] → ADP [cytosol] + H+ [cytosol] + L-Lysine [cytosol] + Phosphate [cytosol]
   Genes: WP_066470724.1 and WP_066470940.1

46. Methanol reversible transport via diffusion (periplasm)
   Methanol [periplasm] ⇌ Methanol [cytosol]
   Genes: none (spontaneous)

47. Manganese (Mn+2) transport in via proton symport (periplasm)
   H+ [periplasm] + Mn2+ [periplasm] → H+ [cytosol] + Mn2+ [cytosol]
   Genes: WP_066475010.1

48. Phosphatidate transport via ABC system (n-C12:0, periplasm)
   ATP [cytosol] + H2O [cytosol] + 1,2-didodecanoyl-sn-glycerol 3-phosphate [cytosol] → ADP [cytosol] + H+ [cytosol] + Phosphate [cytosol] + 1,2-didodecanoyl-sn-glycerol 3-phosphate [periplasm]
   Genes: WP_083529780.1

49. Phosphatidate transport via ABC system (n-C14:0, periplasm)
   ATP [cytosol] + H2O [cytosol] + 1,2-ditetradecanoyl-sn-glycerol 3-phosphate [cytosol] → ADP [cytosol] + H+ [cytosol] + Phosphate [cytosol] + 1,2-ditetradecanoyl-sn-glycerol 3-phosphate [periplasm]
   Genes: WP_083529780.1

50. Phosphatidate transport via ABC system (n-C14:1, periplasm)
   ATP [cytosol] + H2O [cytosol] + 1,2-ditetradec-7-enoyl-sn-glycerol 3-phosphate [cytosol] → ADP [cytosol] + H+ [cytosol] + Phosphate [cytosol] + 1,2-ditetradec-7-enoyl-sn-glycerol 3-phosphate [periplasm]
   Genes: WP_083529780.1

51. Phosphatidate transport via ABC system (n-C16:1, periplasm)
   ATP [cytosol] + H2O [cytosol] + 1,2-dihexadec-9-enoyl-sn-glycerol 3-phosphate [cytosol] → ADP [cytosol] + H+ [cytosol] + Phosphate [cytosol] + 1,2-dihexadec-9-enoyl-sn-glycerol 3-phosphate [periplasm]
   Genes: WP_083529780.1

52. Phosphatidate transport via ABC system (n-C18:1, periplasm)
   ATP [cytosol] + H2O [cytosol] + 1,2-dioctadec-11-enoyl-sn-glycerol 3-phosphate [cytosol] → ADP [cytosol] + H+ [cytosol] + Phosphate [cytosol] + 1,2-dioctadec-11-enoyl-sn-glycerol 3-phosphate [periplasm]
   Genes: WP_083529780.1

53. Phenylacetic acid transport via sodium symport MSF
   Sodium [periplasm] + Phenylacetic acid [periplasm] ⇌ Sodium [cytosol] + Phenylacetic acid [cytosol]
   Genes: WP_066468995.1

54. Phosphatidylethanolamine transport via ABC system (n-C12:0, periplasm)
   ATP [cytosol] + H2O [cytosol] + Phosphatidylethanolamine (didodecanoyl, n-C12:0) [cytosol] → ADP [cytosol] + H+ [cytosol] + Phosphate [cytosol] + Phosphatidylethanolamine (didodecanoyl, n-C12:0) [periplasm]
   Genes: WP_066475198.1 or WP_083529780.1

55. Phosphatidylethanolamine transport via ABC system (n-C14:0, periplasm)
   ATP [cytosol] + H2O [cytosol] + Phosphatidylethanolamine (ditetradecanoyl, n-C14:0) [cytosol] → ADP [cytosol] + H+ [cytosol] + Phosphate [cytosol] + Phosphatidylethanolamine (ditetradecanoyl, n-C14:0) [periplasm]
   Genes: WP_083529780.1

56. Phosphatidylethanolamine transport via ABC system (n-C14:1, periplasm)
   ATP [cytosol] + H2O [cytosol] + Phosphatidylethanolamine (ditetradec-7-enoyl, n-C14:1) [cytosol] → ADP [cytosol] + H+ [cytosol] + Phosphate [cytosol] + Phosphatidylethanolamine (ditetradec-7-enoyl, n-C14:1) [periplasm]
   Genes: WP_083529780.1

57. Phosphatidylethanolamine transport via ABC system (n-C16:0, periplasm)
   ATP [cytosol] + H2O [cytosol] + Phosphatidylethanolamine (dihexadecanoyl, n-C16:0) [cytosol] → ADP [cytosol] + H+ [cytosol] + Phosphate [cytosol] + Phosphatidylethanolamine (dihexadecanoyl, n-C16:0) [periplasm]
   Genes: WP_066475198.1 or WP_083529780.1

58. Phosphatidylethanolamine transport via ABC system (n-C16:1, periplasm)
   ATP [cytosol] + H2O [cytosol] + Phosphatidylethanolamine (dihexadec-9enoyl, n-C16:1) [cytosol] → ADP [cytosol] + H+ [cytosol] + Phosphate [cytosol] + Phosphatidylethanolamine (dihexadec-9enoyl, n-C16:1) [periplasm]
   Genes: WP_066475198.1 or WP_083529780.1

59. Phosphatidylethanolamine transport via ABC system (n-C18:0, periplasm)
   ATP [cytosol] + H2O [cytosol] + Phosphatidylethanolamine (dioctadecanoyl, n-C18:0) [cytosol] → ADP [cytosol] + H+ [cytosol] + Phosphate [cytosol] + Phosphatidylethanolamine (dioctadecanoyl, n-C18:0) [periplasm]
   Genes: WP_066475198.1 or WP_083529780.1

60. Phosphatidylethanolamine transport via ABC system (n-C18:1, periplasm)
   ATP [cytosol] + H2O [cytosol] + Phosphatidylethanolamine (dioctadec-11-enoyl, n-C18:1) [cytosol] → ADP [cytosol] + H+ [cytosol] + Phosphate [cytosol] + Phosphatidylethanolamine (dioctadec-11-enoyl, n-C18:1) [periplasm]
   Genes: WP_066475198.1 or WP_083529780.1

61. Phosphatidylglycerol transport via ABC system (n-C12:0, periplasm)
   ATP [cytosol] + H2O [cytosol] + Phosphatidylglycerol (didodecanoyl, n-C12:0) [cytosol] → ADP [cytosol] + H+ [cytosol] + Phosphate [cytosol] + Phosphatidylglycerol (didodecanoyl, n-C12:0) [periplasm]
   Genes: WP_083529780.1

62. Phosphatidylglycerol transport via ABC system (n-C14:0, periplasm)
   ATP [cytosol] + H2O [cytosol] + Phosphatidylglycerol (ditetradecanoyl, n-C14:0) [cytosol] → ADP [cytosol] + H+ [cytosol] + Phosphate [cytosol] + Phosphatidylglycerol (ditetradecanoyl, n-C14:0) [periplasm]
   Genes: WP_083529780.1

63. Phosphatidylglycerol transport via ABC system (n-C14:1, periplasm)
   ATP [cytosol] + H2O [cytosol] + Phosphatidylglycerol (ditetradec-7-enoyl, n-C14:1) [cytosol] → ADP [cytosol] + H+ [cytosol] + Phosphate [cytosol] + Phosphatidylglycerol (ditetradec-7-enoyl, n-C14:1) [periplasm]
   Genes: WP_083529780.1

64. Phosphatidylglycerol transport via ABC system (n-C16:0, periplasm)
   ATP [cytosol] + H2O [cytosol] + Phosphatidylglycerol (dihexadecanoyl, n-C16:0) [cytosol] → ADP [cytosol] + H+ [cytosol] + Phosphate [cytosol] + Phosphatidylglycerol (dihexadecanoyl, n-C16:0) [periplasm]
   Genes: WP_083529780.1

65. Phosphatidylglycerol transport via ABC system (n-C16:1, periplasm)
   ATP [cytosol] + H2O [cytosol] + Phosphatidylglycerol (dihexadec-9-enoyl, n-C16:1) [cytosol] → ADP [cytosol] + H+ [cytosol] + Phosphate [cytosol] + Phosphatidylglycerol (dihexadec-9-enoyl, n-C16:1) [periplasm]
   Genes: WP_083529780.1

66. Phosphatidylglycerol transport via ABC system (n-C18:0, periplasm)
   ATP [cytosol] + H2O [cytosol] + Phosphatidylglycerol (dioctadecanoyl, n-C18:0) [cytosol] → ADP [cytosol] + H+ [cytosol] + Phosphate [cytosol] + Phosphatidylglycerol (dioctadecanoyl, n-C18:0) [periplasm]
   Genes: WP_083529780.1

67. Phosphatidylglycerol transport via ABC system (n-C18:1, periplasm)
   ATP [cytosol] + H2O [cytosol] + Phosphatidylglycerol (dioctadec-11-enoyl, n-C18:1) [cytosol] → ADP [cytosol] + H+ [cytosol] + Phosphate [cytosol] + Phosphatidylglycerol (dioctadec-11-enoyl, n-C18:1) [periplasm]
   Genes: WP_083529780.1

68. Phosphatidylglycerophosphate transport via ABC system (n-C16:0, periplasm)
   ATP [cytosol] + H2O [cytosol] + Phosphatidylglycerophosphate (dihexadecanoyl, n-C16:0) [cytosol] → ADP [cytosol] + H+ [cytosol] + Phosphate [cytosol] + Phosphatidylglycerophosphate (dihexadecanoyl, n-C16:0) [periplasm]
   Genes: WP_066475198.1 or WP_083529780.1

69. Protoheme transport via ABC system (periplasm), EC 3.6.3.41
   ATP [cytosol] + H2O [cytosol] + Protoheme [cytosol] → ADP [cytosol] + H+ [cytosol] + Phosphate [cytosol] + Protoheme [periplasm]

70. L-proline transport via ABC system (periplasm)
   ATP [cytosol] + H2O [cytosol] + L-Proline [periplasm] → ADP [cytosol] + H+ [cytosol] + Phosphate [cytosol] + L-Proline [cytosol]
   Genes: WP_066468383.1 and WP_066468389.1 and WP_066468391.1

71. P XYLtpp
   P-methyltoluene [periplasm] ⇌ P-methyltoluene [cytosol]

72. Pyruvate reversible transport via proton symport (periplasm)
   H+ [periplasm] + Pyruvate [periplasm] ⇌ H+ [cytosol] + Pyruvate [cytosol]
   Genes: WP_066468995.1

73. Pyruvate transport via sodium symport
   Sodium [periplasm] + Pyruvate [periplasm] → Sodium [cytosol] + Pyruvate [cytosol]
   Genes: WP_066468995.1

74. Salmochelin S4 transport via ABC system periplasm
   ATP [cytosol] + H2O [cytosol] + Salmochelin-S4 [cytosol] → ADP [cytosol] + H+ [cytosol] + Phosphate [cytosol] + Salmochelin-S4 [periplasm]
   Genes: WP_083529901.1

75. Vanillateproton symport transport
   H+ [periplasm] + Vanillate [periplasm] ⇌ H+ [cytosol] + Vanillate [cytosol]

Subsystem: Transport, Inner Membrane